Organism: Acer truncatum
Source: MapMan bin assignment (PLAZA 5.0)

SOS3-SOS2 (5):
Atru.chr13.945, Atru.chr1.3677, Atru.chr7.1136, Atru.chr7.1053, Atru.chr9.1964

Sodium:proton antiporter (1):
Atru.chr11.983

Pyridoxal kinase (2):
Atru.BG.179.p, Atru.chr4.1672

Regulatory factor (1):
Atru.chr3.3897

MapMan bin: External stimuli response > salinity > SOS (Salt Overly Sensitive) signalling pathway
Identifier: 26.6.1
Parent bin: External stimuli response > salinity
Child terms with annotated genes: External stimuli response > salinity > SOS (Salt Overly Sensitive) signalling pathway > SOS3-SOS2 signalling (5); External stimuli response > salinity > SOS (Salt Overly Sensitive) signalling pathway > sodium:proton antiporter (SOS1) (1); External stimuli response > salinity > SOS (Salt Overly Sensitive) signalling pathway > pyridoxal kinase (SOS4/SNO1) (2); External stimuli response > salinity > SOS (Salt Overly Sensitive) signalling pathway > regulatory factor (SOS5) (1)
